A KEGG organism pathway
Organism: Catalinimonas niigatensis (Prokaryotes > Bacteria > Bacteroidota > Catalinimonas)
Projected from a reference pathway through KEGG orthologs, so not all of it need apply to this organism.
Only part of this genome's gene assignments is listed here.

[Reaction sequence 1 (genes listed for only part of it)]
1. Formaldehyde => Glycerone. Reaction R01440.
2. Glycerone => Glycerone phosphate. Reaction R01011.
3. Glycerone phosphate <=> D-Fructose 1,6-bisphosphate. D-Fructose 1,6-bisphosphate <=> Glycerone phosphate + D-Glyceraldehyde 3-phosphate (R01068, EC 4.1.2.13). Catalysed by fructose-bisphosphate aldolase, class II: fbaA (PZB72_17820).
4. D-Fructose 1,6-bisphosphate => D-Fructose 6-phosphate. D-Fructose 1,6-bisphosphate + H2O <=> D-Fructose 6-phosphate + Orthophosphate (R00762, EC 3.1.3.11). Catalysed by fructose-1,6-bisphosphatase I: fbp (PZB72_10740).

[Further reactions]
* Glycine => L-Serine. 5,10-Methylenetetrahydrofolate + Glycine + H2O <=> Tetrahydrofolate + L-Serine (R00945, EC 2.1.2.1). Catalysed by glycine hydroxymethyltransferase: glyA (PZB72_14165).
* 2-Phospho-D-glycerate <=> Phosphoenolpyruvate. 2-Phospho-D-glycerate <=> Phosphoenolpyruvate + H2O (R00658, EC 4.2.1.11). Catalysed by enolase 1/2/3: eno (PZB72_08835).
* Oxaloacetate => (S)-Malate. (S)-Malate + NAD+ <=> Oxaloacetate + NADH + H+ (R00342, EC 1.1.1.37). Catalysed by malate dehydrogenase: mdh (PZB72_08750).
* Acetyl phosphate <=> Acetyl-CoA. Acetyl-CoA + Orthophosphate <=> CoA + Acetyl phosphate (R00230, EC 2.3.1.8). Catalysed by phosphate acetyltransferase: pta (PZB72_04780).
* Acetate <=> Acetyl-CoA. ATP + Acetate + CoA <=> AMP + Diphosphate + Acetyl-CoA (R00235, EC 6.2.1.1). Catalysed by acetyl-CoA synthetase: acs (PZB72_06670), acsA (PZB72_24415).
* (2R)-O-Phospho-3-sulfolactate => (2R)-3-Sulfolactate. (2R)-O-Phospho-3-sulfolactate + H2O <=> (2R)-3-Sulfolactate + Orthophosphate (R05789, EC 3.1.3.71). Catalysed by 2-phosphosulfolactate phosphatase: PZB72_14120.
* (2R)-3-Sulfolactate => 3-Sulfopyruvate. (2R)-3-Sulfolactate + NAD+ <=> 3-Sulfopyruvate + NADH + H+ (R07136, EC 1.1.1.37). Catalysed by malate dehydrogenase: mdh.
* D-Fructose 6-phosphate => D-Fructose 1,6-bisphosphate. ATP + D-Fructose 6-phosphate <=> ADP + D-Fructose 1,6-bisphosphate (R00756, EC 2.7.1.11). Catalysed by 6-phosphofructokinase 1: pfkA (PZB72_04590).
* L-Serine => 5,10-Methylenetetrahydromethanopterin. L-Serine + 5,6,7,8-Tetrahydromethanopterin <=> 5,10-Methylenetetrahydromethanopterin + Glycine + H2O (R09099, EC 2.1.2.1). Catalysed by glycine hydroxymethyltransferase: glyA.
* 2-Phospho-D-glycerate <=> 3-Phospho-D-glycerate (R01518, EC 5.4.2.12). Catalysed by 2,3-bisphosphoglycerate-independent phosphoglycerate mutase: gpmI (PZB72_07920).
* Formaldehyde => Formate. Formaldehyde + NAD+ + H2O <=> Formate + NADH + H+ (R00604, EC 1.2.1.46). Catalysed by glutathione-independent formaldehyde dehydrogenase: fdhA (PZB72_13650).

Name of this pathway: Methane metabolism - Catalinimonas niigatensis
KEGG pathway cnq00680
Class: Metabolism > Energy metabolism
